# Benzoate degradation - Veillonella nakazawae
KEGG pathway vnk00362
Organism: Veillonella nakazawae (Prokaryotes > Bacteria > other Bacillota > Veillonella)
The steps and any description are KEGG's general ones. This genome's genes are matched to them by orthology.
Only part of this genome's gene assignments is listed here.
Class: Metabolism > Xenobiotics biodegradation and metabolism

Reactions
2-Hydroxymuconate <=> gamma-Oxalocrotonate (R03966, EC 5.3.2.6). Catalysed by 4-oxalocrotonate tautomerase: VEIT17_07790.
2-Carboxy-2,5-dihydro-5-oxofuran-2-acetate <=> 2-Oxo-2,3-dihydrofuran-5-acetate. 2-Carboxy-2,5-dihydro-5-oxofuran-2-acetate <=> 2-Oxo-2,3-dihydrofuran-5-acetate + CO2 (R03470, EC 4.1.1.44). Catalysed by 4-carboxymuconolactone decarboxylase: pcaC (VEIT17_17940), VEIT17_18470.
Acetoacetyl-CoA => Acetyl-CoA. 2 Acetyl-CoA <=> CoA + Acetoacetyl-CoA (R00238, EC 2.3.1.9). Catalysed by acetyl-CoA C-acetyltransferase: VEIT17_11680.
Glutaconyl-1-CoA => Crotonoyl-CoA. Glutaconyl-1-CoA <=> Crotonoyl-CoA + CO2 (R03028, EC 1.3.8.6, 7.2.4.5). Catalysed by carboxybiotin decarboxylase: VEIT17_05790; glutaconyl-CoA/methylmalonyl-CoA decarboxylase subunit delta: VEIT17_05760.
